Organism: Tarenaya hassleriana
Source: MapMan bin assignment (PLAZA 5.0)

Genes assigned to this bin (2):
- THA.LOC104807673
- THA.LOC104807894

MapMan bin: Lipid metabolism > fatty acid biosynthesis > plastidial fatty acid synthase (ptFAS) system > ketoacyl-ACP reductase (KAR)
Identifier: 5.1.4.4
Parent bin: Lipid metabolism > fatty acid biosynthesis > plastidial fatty acid synthase (ptFAS) system
